Clusters of the STRING functional association network
Organism: Agrobacterium bohemicum

Mixed, incl. Alkanesulfonate transport, and NMT1/THI5 like: ATO67_03035 (ABC transporter permease); ATO67_03040 (Nitrate ABC transporter ATP-binding protein); ATO67_03045 (ABC transporter substrate-binding protein); ATO67_05385 (Nitrilotriacetate monooxygenase); ATO67_05390 (ABC transporter permease); ATO67_05395 (Sulfonate ABC transporter substrate-binding protein); ATO67_05400 (Sulfonate ABC transporter ATP-binding protein); ATO67_08185 (Urea carboxylase); ATO67_08190 (Urea carboxylase); ATO67_08195 (Lauroyl acyltransferase); ATO67_08200 (Lipid kinase); ATO67_08205 (Lipid kinase); ATO67_09545 (ABC transporter permease); ATO67_09550 (Nitrate ABC transporter ATP-binding protein); ATO67_09555 (ABC transporter substrate-binding protein); ATO67_10900 (ABC transporter permease); ATO67_14110 (NMT1 domain-containing protein); ATO67_14115 (ABC transporter domain-containing protein); ATO67_14120 (ABC transmembrane type-1 domain-containing protein); ATO67_15880 (Two-component system response regulator); ATO67_15885 (ABC transporter substrate-binding protein); ATO67_15890 (Bicarbonate-binding protein); ATO67_15895 (ABC transporter permease); ATO67_15900 (Nitrate ABC transporter ATP-binding protein); ATO67_15905 (Nitrite reductase); ATO67_15910 (tRNA-(Guanine-N1)-methyltransferase); ATO67_15915 (Nitrate reductase); ATO67_17900 (NMT1 domain-containing protein); ATO67_17905 (Mannosyltransferase); ATO67_17910 (ABC transporter permease)
Nitrogen metabolism, and Alkanesulfonate transport: ATO67_03035 (ABC transporter permease); ATO67_03040 (Nitrate ABC transporter ATP-binding protein); ATO67_03045 (ABC transporter substrate-binding protein); ATO67_05385 (Nitrilotriacetate monooxygenase); ATO67_05390 (ABC transporter permease); ATO67_05395 (Sulfonate ABC transporter substrate-binding protein); ATO67_05400 (Sulfonate ABC transporter ATP-binding protein); ATO67_09545 (ABC transporter permease); ATO67_09550 (Nitrate ABC transporter ATP-binding protein); ATO67_09555 (ABC transporter substrate-binding protein); ATO67_10900 (ABC transporter permease); ATO67_14110 (NMT1 domain-containing protein); ATO67_14115 (ABC transporter domain-containing protein); ATO67_14120 (ABC transmembrane type-1 domain-containing protein); ATO67_15880 (Two-component system response regulator); ATO67_15885 (ABC transporter substrate-binding protein); ATO67_15890 (Bicarbonate-binding protein); ATO67_15895 (ABC transporter permease); ATO67_15900 (Nitrate ABC transporter ATP-binding protein); ATO67_15905 (Nitrite reductase); ATO67_15910 (tRNA-(Guanine-N1)-methyltransferase); ATO67_15915 (Nitrate reductase); ATO67_17900 (NMT1 domain-containing protein); ATO67_17905 (Mannosyltransferase); ATO67_17910 (ABC transporter permease)
SsuA/THI5-like, and Alkanesulfonate transport: ATO67_03035 (ABC transporter permease); ATO67_03040 (Nitrate ABC transporter ATP-binding protein); ATO67_03045 (ABC transporter substrate-binding protein); ATO67_05385 (Nitrilotriacetate monooxygenase); ATO67_05390 (ABC transporter permease); ATO67_05395 (Sulfonate ABC transporter substrate-binding protein); ATO67_05400 (Sulfonate ABC transporter ATP-binding protein); ATO67_14110 (NMT1 domain-containing protein); ATO67_14115 (ABC transporter domain-containing protein); ATO67_14120 (ABC transmembrane type-1 domain-containing protein); ATO67_17900 (NMT1 domain-containing protein); ATO67_17905 (Mannosyltransferase); ATO67_17910 (ABC transporter permease)
SsuA/THI5-like, and Alkanesulfonate transport: ATO67_14110 (NMT1 domain-containing protein); ATO67_14115 (ABC transporter domain-containing protein); ATO67_14120 (ABC transmembrane type-1 domain-containing protein); ATO67_17900 (NMT1 domain-containing protein); ATO67_17905 (Mannosyltransferase); ATO67_17910 (ABC transporter permease)
BFD-like [2Fe-2S]-binding domain, and Nitrate/bicarbonate ABC transporter substrate-binding domain: ATO67_15880 (Two-component system response regulator); ATO67_15885 (ABC transporter substrate-binding protein); ATO67_15905 (Nitrite reductase); ATO67_15910 (tRNA-(Guanine-N1)-methyltransferase); ATO67_15915 (Nitrate reductase)
Domain of unknown function DUF1989, and NMT1/THI5 like: ATO67_08185 (Urea carboxylase); ATO67_08190 (Urea carboxylase); ATO67_08195 (Lauroyl acyltransferase); ATO67_08200 (Lipid kinase); ATO67_08205 (Lipid kinase)
Mixed, incl. Hydantoinase/dihydropyrimidinase, and Hydrolase activity, acting on carbon-nitrogen (but not peptide) bonds, in linear amidines: ATO67_03780 (Nitrate ABC transporter substrate-binding protein); ATO67_03785 (ABC transporter permease); ATO67_03790 (ABC transporter permease); ATO67_03800 (Sulfonate ABC transporter ATP-binding protein); ATO67_03805 (Dihydropyrimidinase); ATO67_03810 (Zn-dependent hydrolase); ATO67_03815 (Uncharacterized protein)
Mixed, incl. Flavin reductase like domain, and Luciferase-like domain: ATO67_03180 (Alkane 1-monooxygenase); ATO67_08405 (Peptidase M20); ATO67_08410 (Flavin reductase); ATO67_09580 (Flavin oxidoreductase); ATO67_09585 (Oxidoreductase); ATO67_09590 (Alkanesulfonate monooxygenase); ATO67_09595 (GntR family transcriptional regulator); ATO67_09990 (NADPH-dependent oxidoreductase); ATO67_10550 (Alkane 1-monooxygenase); ATO67_15415 (NAD(P)H-dependent oxidoreductase); ATO67_18610 (NAD(P)H nitroreductase); ATO67_18615 (Flavin reductase); ATO67_21660 (Uncharacterized protein); ATO67_21670 (HAD family hydrolase); ATO67_21675 (Uncharacterized protein); ATO67_21685 (FMN reductase); rutD (Putative aminoacrylate hydrolase RutD); rutC (Putative aminoacrylate peracid reductase RutC); rutB (Peroxyureidoacrylate/ureidoacrylate amidohydrolase RutB); rutA (Pyrimidine monooxygenase RutA)
Mixed, incl. Oxidoreductase activity, acting on paired donors, with incorporation or reduction of molecular oxygen, reduced flavin or flavoprotein as one donor, and incorporation of one atom of oxygen, and Nitroreductase: ATO67_03180 (Alkane 1-monooxygenase); ATO67_08405 (Peptidase M20); ATO67_08410 (Flavin reductase); ATO67_09580 (Flavin oxidoreductase); ATO67_09585 (Oxidoreductase); ATO67_09590 (Alkanesulfonate monooxygenase); ATO67_09595 (GntR family transcriptional regulator); ATO67_09990 (NADPH-dependent oxidoreductase); ATO67_10550 (Alkane 1-monooxygenase); ATO67_15415 (NAD(P)H-dependent oxidoreductase); ATO67_18610 (NAD(P)H nitroreductase); ATO67_18615 (Flavin reductase)
Nitroreductase, and Oxidoreductase activity, acting on paired donors, with incorporation or reduction of molecular oxygen, reduced flavin or flavoprotein as one donor, and incorporation of one atom of oxygen: ATO67_03180 (Alkane 1-monooxygenase); ATO67_09990 (NADPH-dependent oxidoreductase); ATO67_10550 (Alkane 1-monooxygenase); ATO67_15415 (NAD(P)H-dependent oxidoreductase); ATO67_18610 (NAD(P)H nitroreductase); ATO67_18615 (Flavin reductase)
Nitrogen utilization: ATO67_21685 (FMN reductase); rutD (Putative aminoacrylate hydrolase RutD); rutC (Putative aminoacrylate peracid reductase RutC); rutB (Peroxyureidoacrylate/ureidoacrylate amidohydrolase RutB); rutA (Pyrimidine monooxygenase RutA)
Mixed, incl. Fructokinase activity, and MOSC, N-terminal beta barrel: ATO67_17105 (N-acetylglucosamine kinase); ATO67_17110 (Amidohydrolase); ATO67_17130 (Nitrate ABC transporter substrate-binding protein); ATO67_17135 (GntR family transcriptional regulator); ATO67_17140 (MOSC domain-containing protein)
Glutamine synthetase, catalytic domain, and Polyamine catabolic process: ATO67_11260 (Glutamine synthetase); ATO67_11265 (Oxidoreductase); ATO67_12785 (Gamma-glutamylputrescine oxidoreductase); ATO67_12790 (Glutamine synthetase); ATO67_15275 (Glutamine amidotransferase)
Mixed, incl. Pyridoxal phosphate metabolic process, and RbsD-like superfamily: ATO67_01685 (Uncharacterized protein); ATO67_01895 (Uncharacterized protein); ATO67_01900 (GntR family transcriptional regulator); ATO67_05490 (DNA helicase); ATO67_05495 (Fucose-binding protein); ATO67_05500 (GntR family transcriptional regulator); ATO67_05505 (Phenazine biosynthesis protein PhzF); ATO67_09870 (Pyridoxal kinase); ATO67_11015 (Uncharacterized protein); ATO67_11030 (HAD family hydrolase); ATO67_11035 (Chromate transporter); ATO67_16135 (17kDa_Anti_2 domain-containing protein); pdxH (Pyridoxine/pyridoxamine 5'-phosphate oxidase)
Mixed, incl. Pyridoxal phosphate metabolic process, and Cellular response to pH: ATO67_01685 (Uncharacterized protein); ATO67_09870 (Pyridoxal kinase); ATO67_11015 (Uncharacterized protein); ATO67_11030 (HAD family hydrolase); ATO67_11035 (Chromate transporter); ATO67_16135 (17kDa_Anti_2 domain-containing protein); pdxH (Pyridoxine/pyridoxamine 5'-phosphate oxidase)
Mixed, incl. RbsD-like superfamily, and Protein of unknown function DUF1127: ATO67_01895 (Uncharacterized protein); ATO67_01900 (GntR family transcriptional regulator); ATO67_05490 (DNA helicase); ATO67_05495 (Fucose-binding protein); ATO67_05500 (GntR family transcriptional regulator); ATO67_05505 (Phenazine biosynthesis protein PhzF)
Mixed, incl. Asparaginase activity, and Polyamine biosynthetic process: ATO67_00555 (Uncharacterized protein); ATO67_00565 (Phenazine biosynthesis protein PhzF); ATO67_02235 (Uncharacterized protein); ATO67_02240 (Hydrolase); ATO67_05235 (ABC transporter permease); ATO67_05245 (CREA protein); ATO67_13660 (Uncharacterized protein); ATO67_15745 (Saccharopine dehydrogenase); ATO67_15750 (Carboxynorspermidine/carboxyspermidine decarboxylase); ATO67_15755 (Uncharacterized protein); ATO67_15760 (Uncharacterized protein); ATO67_15860 (L-asparaginase); ATO67_15865 (L-asparagine permease); aspA (Class II fumarate hydratase); ATO67_16515 (Uncharacterized protein); ATO67_16520 (Asparaginase); ATO67_20225 (Aspartate racemase)
Mixed, incl. L-asparaginase, type II, and Polyamine biosynthetic process: ATO67_02235 (Uncharacterized protein); ATO67_02240 (Hydrolase); ATO67_13660 (Uncharacterized protein); ATO67_15745 (Saccharopine dehydrogenase); ATO67_15750 (Carboxynorspermidine/carboxyspermidine decarboxylase); ATO67_15755 (Uncharacterized protein); ATO67_15760 (Uncharacterized protein); ATO67_15860 (L-asparaginase); ATO67_15865 (L-asparagine permease); aspA (Class II fumarate hydratase); ATO67_20225 (Aspartate racemase)
L-asparaginase, type II, and Amino acid permease: ATO67_13660 (Uncharacterized protein); ATO67_15860 (L-asparaginase); ATO67_15865 (L-asparagine permease); aspA (Class II fumarate hydratase); ATO67_20225 (Aspartate racemase)
Mixed, incl. Phenazine biosynthesis PhzF protein, and Asparaginase activity: ATO67_00555 (Uncharacterized protein); ATO67_00565 (Phenazine biosynthesis protein PhzF); ATO67_05235 (ABC transporter permease); ATO67_05245 (CREA protein); ATO67_16515 (Uncharacterized protein); ATO67_16520 (Asparaginase)
Mixed, incl. Organic phosphonate metabolic process, and Phosphate ion transport: ATO67_00500 (Uncharacterized protein); ATO67_00515 (Phosphohistidine phosphatase); ATO67_00870 (LuxR family transcriptional regulator); ATO67_00875 (Phosphoribosyl 1,2-cyclic phosphodiesterase); ATO67_00885 (UPF0178 protein ATO67_00885); ATO67_00890 (Uncharacterized protein); ATO67_02590 (Exopolyphosphatase); ppk (Polyphosphate kinase); ATO67_02600 (Bac_DnaA domain-containing protein); ATO67_02605 (Uncharacterized protein); ATO67_04095 (Uncharacterized protein); ATO67_04120 (Metallophosphoesterase); ATO67_05180 (MFS transporter); ATO67_09655 (Phosphonate metabolism transcriptional regulator PhnF); ATO67_09660 (Phosphonate C-P lyase system protein PhnG); ATO67_09665 (Phosphonate C-P lyase system protein PhnH); ATO67_09670 (Carbon-phosphorus lyase complex subunit PhnI); ATO67_09675 (Alpha-D-ribose 1-methylphosphonate 5-phosphate C-P lyase); phnK (Phosphonate C-P lyase system protein PhnK); ATO67_09685 (Alpha-D-ribose 1-methylphosphonate 5-triphosphate synthase subunit Phn); ATO67_09690 (Acetyltransferase); phnC (Phosphonates import ATP-binding protein PhnC); ATO67_09700 (Phosphonate ABC transporter substrate-binding protein); ATO67_09705 (Phosphonate ABC transporter permease); ATO67_09710 (Phosphonate metabolism protein PhnM); ATO67_10085 (Uncharacterized protein); ATO67_10090 (Uncharacterized protein); ATO67_10095 (Uncharacterized protein); ATO67_10990 (Modulator protein); ATO67_11200 (Exopolyphosphatase); ATO67_11915 (Phosphate-specific transport system accessory protein PhoU); pstB (Phosphate import ATP-binding protein PstB); ATO67_11925 (Phosphate transport system permease protein PstA); ATO67_11930 (Phosphate transport system permease protein); ATO67_11935 (Phosphonate ABC transporter substrate-binding protein); ATO67_11945 (UDP-galactose-lipid carrier transferase); ATO67_12845 (Uncharacterized protein); ATO67_12850 (Phosphonate metabolism protein PhnM); phnN (Ribose 1,5-bisphosphate phosphokinase PhnN); ATO67_13425 (Acetyltransferase); ATO67_16150 (HAD family hydrolase); ATO67_16155 (Glyoxalase); ATO67_16160 (Uncharacterized protein); tldD (Protease TldD); ATO67_16300 (HAD family hydrolase); ATO67_17785 (XRE family transcriptional regulator); ATO67_17790 (Fatty acid desaturase); ATO67_17795 (Phosphate ABC transporter substrate-binding protein); ATO67_18625 (Uncharacterized protein); ATO67_18630 (GCN5 family acetyltransferase); ATO67_21130 (Amino acid-binding protein); ATO67_21135 (Transcriptional initiation protein Tat); ATO67_21150 (Uncharacterized protein); ATO67_21155 (GNAT family acetyltransferase); ATO67_21160 (Uncharacterized protein)
Mixed, incl. Organic phosphonate metabolic process, and Phosphate ion transport: ATO67_00500 (Uncharacterized protein); ATO67_00515 (Phosphohistidine phosphatase); ATO67_00870 (LuxR family transcriptional regulator); ATO67_00875 (Phosphoribosyl 1,2-cyclic phosphodiesterase); ATO67_00885 (UPF0178 protein ATO67_00885); ATO67_00890 (Uncharacterized protein); ATO67_02590 (Exopolyphosphatase); ppk (Polyphosphate kinase); ATO67_02600 (Bac_DnaA domain-containing protein); ATO67_02605 (Uncharacterized protein); ATO67_04095 (Uncharacterized protein); ATO67_04120 (Metallophosphoesterase); ATO67_09655 (Phosphonate metabolism transcriptional regulator PhnF); ATO67_09660 (Phosphonate C-P lyase system protein PhnG); ATO67_09665 (Phosphonate C-P lyase system protein PhnH); ATO67_09670 (Carbon-phosphorus lyase complex subunit PhnI); ATO67_09675 (Alpha-D-ribose 1-methylphosphonate 5-phosphate C-P lyase); phnK (Phosphonate C-P lyase system protein PhnK); ATO67_09685 (Alpha-D-ribose 1-methylphosphonate 5-triphosphate synthase subunit Phn); ATO67_09690 (Acetyltransferase); phnC (Phosphonates import ATP-binding protein PhnC); ATO67_09700 (Phosphonate ABC transporter substrate-binding protein); ATO67_09705 (Phosphonate ABC transporter permease); ATO67_09710 (Phosphonate metabolism protein PhnM); ATO67_11200 (Exopolyphosphatase); ATO67_11915 (Phosphate-specific transport system accessory protein PhoU); pstB (Phosphate import ATP-binding protein PstB); ATO67_11925 (Phosphate transport system permease protein PstA); ATO67_11930 (Phosphate transport system permease protein); ATO67_11935 (Phosphonate ABC transporter substrate-binding protein); ATO67_11945 (UDP-galactose-lipid carrier transferase); ATO67_12845 (Uncharacterized protein); ATO67_12850 (Phosphonate metabolism protein PhnM); phnN (Ribose 1,5-bisphosphate phosphokinase PhnN); ATO67_17785 (XRE family transcriptional regulator); ATO67_17790 (Fatty acid desaturase); ATO67_17795 (Phosphate ABC transporter substrate-binding protein); ATO67_21130 (Amino acid-binding protein); ATO67_21135 (Transcriptional initiation protein Tat)
Mixed, incl. Organic phosphonate metabolic process, and Organic phosphonate transport: ATO67_04095 (Uncharacterized protein); ATO67_04120 (Metallophosphoesterase); ATO67_09655 (Phosphonate metabolism transcriptional regulator PhnF); ATO67_09660 (Phosphonate C-P lyase system protein PhnG); ATO67_09665 (Phosphonate C-P lyase system protein PhnH); ATO67_09670 (Carbon-phosphorus lyase complex subunit PhnI); ATO67_09675 (Alpha-D-ribose 1-methylphosphonate 5-phosphate C-P lyase); phnK (Phosphonate C-P lyase system protein PhnK); ATO67_09685 (Alpha-D-ribose 1-methylphosphonate 5-triphosphate synthase subunit Phn); ATO67_09690 (Acetyltransferase); phnC (Phosphonates import ATP-binding protein PhnC); ATO67_09700 (Phosphonate ABC transporter substrate-binding protein); ATO67_09705 (Phosphonate ABC transporter permease); ATO67_09710 (Phosphonate metabolism protein PhnM); ATO67_12845 (Uncharacterized protein); ATO67_12850 (Phosphonate metabolism protein PhnM); phnN (Ribose 1,5-bisphosphate phosphokinase PhnN); ATO67_17785 (XRE family transcriptional regulator); ATO67_17790 (Fatty acid desaturase); ATO67_17795 (Phosphate ABC transporter substrate-binding protein); ATO67_21130 (Amino acid-binding protein); ATO67_21135 (Transcriptional initiation protein Tat)
Organic phosphonate metabolic process, and Organic phosphonate transport: ATO67_04095 (Uncharacterized protein); ATO67_04120 (Metallophosphoesterase); ATO67_09655 (Phosphonate metabolism transcriptional regulator PhnF); ATO67_09660 (Phosphonate C-P lyase system protein PhnG); ATO67_09665 (Phosphonate C-P lyase system protein PhnH); ATO67_09670 (Carbon-phosphorus lyase complex subunit PhnI); ATO67_09675 (Alpha-D-ribose 1-methylphosphonate 5-phosphate C-P lyase); phnK (Phosphonate C-P lyase system protein PhnK); ATO67_09685 (Alpha-D-ribose 1-methylphosphonate 5-triphosphate synthase subunit Phn); ATO67_09690 (Acetyltransferase); phnC (Phosphonates import ATP-binding protein PhnC); ATO67_09700 (Phosphonate ABC transporter substrate-binding protein); ATO67_09705 (Phosphonate ABC transporter permease); ATO67_09710 (Phosphonate metabolism protein PhnM); ATO67_12845 (Uncharacterized protein); ATO67_12850 (Phosphonate metabolism protein PhnM); phnN (Ribose 1,5-bisphosphate phosphokinase PhnN)
Organic phosphonate metabolic process, and ABC-type phosphonate transporter activity: ATO67_09655 (Phosphonate metabolism transcriptional regulator PhnF); ATO67_09660 (Phosphonate C-P lyase system protein PhnG); ATO67_09665 (Phosphonate C-P lyase system protein PhnH); ATO67_09670 (Carbon-phosphorus lyase complex subunit PhnI); ATO67_09675 (Alpha-D-ribose 1-methylphosphonate 5-phosphate C-P lyase); phnK (Phosphonate C-P lyase system protein PhnK); ATO67_09685 (Alpha-D-ribose 1-methylphosphonate 5-triphosphate synthase subunit Phn); phnC (Phosphonates import ATP-binding protein PhnC); ATO67_09700 (Phosphonate ABC transporter substrate-binding protein); ATO67_09705 (Phosphonate ABC transporter permease); ATO67_09710 (Phosphonate metabolism protein PhnM)
Organic phosphonate metabolic process: ATO67_09660 (Phosphonate C-P lyase system protein PhnG); ATO67_09665 (Phosphonate C-P lyase system protein PhnH); ATO67_09670 (Carbon-phosphorus lyase complex subunit PhnI); ATO67_09675 (Alpha-D-ribose 1-methylphosphonate 5-phosphate C-P lyase); phnK (Phosphonate C-P lyase system protein PhnK); ATO67_09685 (Alpha-D-ribose 1-methylphosphonate 5-triphosphate synthase subunit Phn)
Phosphate ion transport, and Ppx/GppA phosphatase: ATO67_02590 (Exopolyphosphatase); ppk (Polyphosphate kinase); ATO67_02600 (Bac_DnaA domain-containing protein); ATO67_02605 (Uncharacterized protein); ATO67_11200 (Exopolyphosphatase); ATO67_11915 (Phosphate-specific transport system accessory protein PhoU); pstB (Phosphate import ATP-binding protein PstB); ATO67_11925 (Phosphate transport system permease protein PstA); ATO67_11930 (Phosphate transport system permease protein); ATO67_11935 (Phosphonate ABC transporter substrate-binding protein); ATO67_11945 (UDP-galactose-lipid carrier transferase)
Ppx/GppA phosphatase, and Polyphosphate kinase activity: ATO67_02590 (Exopolyphosphatase); ppk (Polyphosphate kinase); ATO67_02600 (Bac_DnaA domain-containing protein); ATO67_02605 (Uncharacterized protein); ATO67_11200 (Exopolyphosphatase); ATO67_11945 (UDP-galactose-lipid carrier transferase)
Phosphate ion transport: ATO67_11915 (Phosphate-specific transport system accessory protein PhoU); pstB (Phosphate import ATP-binding protein PstB); ATO67_11925 (Phosphate transport system permease protein PstA); ATO67_11930 (Phosphate transport system permease protein); ATO67_11935 (Phosphonate ABC transporter substrate-binding protein)
Mixed, incl. Phosphoglycolate phosphatase-like, domain 2, and PmbA/TldA metallopeptidase domain 1: ATO67_05180 (MFS transporter); ATO67_10085 (Uncharacterized protein); ATO67_10090 (Uncharacterized protein); ATO67_10095 (Uncharacterized protein); ATO67_10990 (Modulator protein); ATO67_13425 (Acetyltransferase); ATO67_16150 (HAD family hydrolase); ATO67_16155 (Glyoxalase); ATO67_16160 (Uncharacterized protein); tldD (Protease TldD); ATO67_16300 (HAD family hydrolase); ATO67_18625 (Uncharacterized protein); ATO67_18630 (GCN5 family acetyltransferase); ATO67_21150 (Uncharacterized protein); ATO67_21155 (GNAT family acetyltransferase); ATO67_21160 (Uncharacterized protein)
Mixed, incl. PmbA/TldA metallopeptidase domain 1, and Phosphoglycolate phosphatase-like, domain 2: ATO67_05180 (MFS transporter); ATO67_10085 (Uncharacterized protein); ATO67_10090 (Uncharacterized protein); ATO67_10095 (Uncharacterized protein); ATO67_10990 (Modulator protein); ATO67_16150 (HAD family hydrolase); ATO67_16155 (Glyoxalase); ATO67_16160 (Uncharacterized protein); tldD (Protease TldD); ATO67_16300 (HAD family hydrolase)
PmbA/TldA metallopeptidase domain 1, and dephospho-CoA kinase activity: ATO67_10990 (Modulator protein); ATO67_16150 (HAD family hydrolase); ATO67_16155 (Glyoxalase); ATO67_16160 (Uncharacterized protein); tldD (Protease TldD)
Phosphoglycolate phosphatase-like, domain 2, and Major facilitator, sugar transporter-like: ATO67_05180 (MFS transporter); ATO67_10085 (Uncharacterized protein); ATO67_10090 (Uncharacterized protein); ATO67_10095 (Uncharacterized protein); ATO67_16300 (HAD family hydrolase)
Mixed, incl. Acetyltransferase (GNAT) domain, and Acetyltransferase (GNAT) family: ATO67_13425 (Acetyltransferase); ATO67_18625 (Uncharacterized protein); ATO67_18630 (GCN5 family acetyltransferase); ATO67_21150 (Uncharacterized protein); ATO67_21155 (GNAT family acetyltransferase); ATO67_21160 (Uncharacterized protein)
Mostly uncharacterized, incl. PRC-barrel domain, and Transglycosylase-associated protein: ATO67_00940 (Uncharacterized protein); ATO67_01100 (Uncharacterized protein); ATO67_01105 (Uncharacterized protein); ATO67_01125 (Uncharacterized protein); ATO67_01570 (Sporulation protein); ATO67_01950 (Uncharacterized protein); ATO67_02555 (Photosystem reaction center subunit H); ATO67_02960 (Peptidoglycan-binding protein LysM); ATO67_03170 (General stress protein); ATO67_03405 (DNA starvation/stationary phase protection protein); ATO67_04325 (Extensin); ATO67_04665 (SH3b domain-containing protein); ATO67_04700 (Calcium:proton antiporter); ATO67_04705 (Uncharacterized protein); ATO67_04785 (Glycosyl transferase family 1); ATO67_04795 (Radical SAM protein); ATO67_04800 (DNA polymerase); ATO67_08930 (Peptide-binding protein); ATO67_11090 (Uncharacterized protein); ATO67_11095 (DUF305 domain-containing protein); ATO67_12045 (Photosystem reaction center subunit H); ATO67_13565 (Flavodoxin); ATO67_15770 (Photosystem reaction center subunit H); ATO67_15775 (Histidine kinase); ATO67_15780 (Histidine kinase); ATO67_16265 (CsbD domain-containing protein); ATO67_16380 (Pyridoxamine 5'-phosphate oxidase); ATO67_16815 (Permease); ATO67_16965 (DUF2231 domain-containing protein); ATO67_17980 (NAD(P)H dehydrogenase (quinone)); ATO67_19315 (Response regulatory domain-containing protein); ATO67_19775 (RES domain-containing protein); ATO67_19780 (DUF2384 domain-containing protein); ATO67_19925 (Uncharacterized protein); ATO67_19930 (Uncharacterized protein); ATO67_19935 (Uncharacterized protein); ATO67_20065 (Flavodoxin); ATO67_20070 (Uncharacterized protein); ATO67_20170 (DUF2231 domain-containing protein); ATO67_20175 (Uncharacterized protein); ATO67_20180 (Uncharacterized protein); ATO67_21035 (Photosystem reaction center subunit H); ATO67_21095 (Uncharacterized protein); ATO67_21180 (Peroxiredoxin); ATO67_21190 (Diacylglycerol kinase); ATO67_21195 (MFS transporter); ATO67_21200 (Magnesium transporter MgtE); ATO67_21205 (GNAT family acetyltransferase); ATO67_21640 (CsbD-like protein)
